Organism: Mus musculus (translated from human by orthology)
Evidence: text mining, prediction, high-throughput screens or automatic expansion of pathway diagrams; not curated as such by hand

Text-mined or predicted regulation:
1. Transcription factors without a cited paper, each regulates transcription of [this gene product]: Ctcf, Egr1, Fos, Foxa1, Hnf4a, Mitf, Stat1, Tfap2c, Tp53 [PAZAR, DoRothEA confidence D]; E2f4 [HOCOMOCO, PAZAR, DoRothEA confidence C]

Target: Dusp8
Identifier: O09112
Protein name: Dual specificity protein phosphatase 8